CTP biosynthesis via de novo pathway in Arthrobacter subterraneus

Class: Pyrimidine metabolism. Proteins placed by automatic annotation (unreviewed entries).

Sub-pathway: UDP from UMP (UMPK route)
Step 1 of 1: UMP kinase (EC 2.7.4.22). Genes: pyrH (SAMN04488693_104115, A0A1G8GGQ2)
  UMP + ATP = UDP + ADP [RHEA:24400]

Sub-pathway: CTP from UDP
Step 2 of 2: CTP synthase (glutamine hydrolyzing) (EC 6.3.4.2). Genes: pyrG (SAMN04488693_12435, A0A1G8NL95)
  UTP + L-glutamine + ATP + H2O = CTP + L-glutamate + ADP + phosphate + 2 H(+) [RHEA:26426]
  L-glutamine + H2O = L-glutamate + NH4(+) [RHEA:15889]
  UTP + NH4(+) + ATP = CTP + ADP + phosphate + 2 H(+) [RHEA:16597]
